homogalacturonan biosynthesis

Organism: Musa acuminata
Source: BananaCyc enzyme list, placed on PMN pathways by enzyme name (computationally predicted pathway/genome database)

Reactions in order:
1. a homogalacturonan + UDP-α-D-galacturonate => a homogalacturonan + UDP (EC 2.4.1.43; 2.4.1.43-RXN)
   enzyme: UDP-D-galacturonate:1,4-a-poly-D-galacturonate 4-a-D-galacturonosyltransferase, encoded by MA09_G30500, MA05_G11960, MA10_G04860, MA10_G17200, MA01_G05410, MA10_G29620, MA10_G29790, MA11_G05090, MA11_G06340, MA11_G06350, MA11_G07000, MA11_G14050, MA06_G02240, MA11_G19010, MA06_G03160, MA11_G23330, MA11_G23340, MA11_G23560, MA06_G13490, MA06_G20570, MA06_G31930, MA03_G16750, MA03_G17270, MA02_G01670, MA02_G01920, MA06_G36530, MA07_G00580, MA03_G26450, MA07_G06220, MA07_G18890, MA07_G19300, MA07_G19790, MA04_G01590, MA08_G05850, MA02_G15390, MA08_G09120, MA08_G10180, MA08_G10190, MA04_G14450, MA03_G04000, MA04_G21450, MA08_G18950, MA04_G26130, MA08_G28330, MA08_G28660, MA04_G29830, MA04_G39140, MA04_G40070, MA05_G00760, MA05_G01550, MA05_G07300, MA09_G24740, MA09_G26920
2. S-adenosyl-L-methionine + a homogalacturonan => methyl-esterified homogalacturonan + S-adenosyl-L-homocysteine + H+ (EC 2.1.1; RXN-2081)
   no enzyme is linked to this step in the database

Genes (53): MA09_G30500, MA05_G11960, MA10_G04860, MA10_G17200, MA01_G05410, MA10_G29620, MA10_G29790, MA11_G05090, MA11_G06340, MA11_G06350, MA11_G07000, MA11_G14050, MA06_G02240, MA11_G19010, MA06_G03160, MA11_G23330, MA11_G23340, MA11_G23560, MA06_G13490, MA06_G20570, MA06_G31930, MA03_G16750, MA03_G17270, MA02_G01670, MA02_G01920, MA06_G36530, MA07_G00580, MA03_G26450, MA07_G06220, MA07_G18890, MA07_G19300, MA07_G19790, MA04_G01590, MA08_G05850, MA02_G15390, MA08_G09120, MA08_G10180, MA08_G10190, MA04_G14450, MA03_G04000, MA04_G21450, MA08_G18950, MA04_G26130, MA08_G28330, MA08_G28660, MA04_G29830, MA04_G39140, MA04_G40070, MA05_G00760, MA05_G01550, MA05_G07300, MA09_G24740, MA09_G26920

Identifier: PWY-1061
Synonyms: pectin biosynthesis
Pathway class: Primary Cell Wall; Polysaccharide Biosynthesis
Linked pathways: UDP-α-D-galacturonate -> UDP-α-D-galacturonate biosynthesis II (from D-galacturonate) -> UDP-α-D-galacturonate biosynthesis I (from UDP-D-glucuronate)
Evidence in the reference record: experimental
References: PMID 11554482, 11553763, 10482684, 10805450, 15563616

Summary (from the reference record of this pathway):
Homogalacturonan (HGA) is a linear chain of 1,4-linked a-D-galacturonic acid residues in which some of the carboxyl groups are methyl esterified. HGA accounts for up to 60% of the pectin found in primary cell walls of all plants. To synthesize HGA, UDP-galacturonate is formed from UDP-glucuronate in the cytosol. UDP- galacturonate is then transported into the Golgi by a proposed UDP- galacturonate:UMP antiporter. The galacturonate residue is transferred onto a growing HGA chain. Some of the newly added galacturonate residues are methyl esterifed at the C-6 carboxyl group. Vesicles containing the newly synthesized HGA are targeted to and fuse with the plasmamembrane thereby releasing the HGA into the exocellular space for subsequent incorporation into the wall.
